Pentose and glucuronate interconversions - Fusobacterium animalis 7_1
KEGG pathway fne00040
Organism: Fusobacterium animalis 7_1 (Prokaryotes > Bacteria > Fusobacteriota > Fusobacterium)
The steps and any description are KEGG's general ones. This genome's genes are matched to them by orthology.
Class: Metabolism > Carbohydrate metabolism

Reactions
D-Glucose 1-phosphate => UDP-glucose. UTP + D-Glucose 1-phosphate <=> Diphosphate + UDP-glucose (R00289, EC 2.7.7.9). Catalysed by UTP--glucose-1-phosphate uridylyltransferase: FSDG_00198.
D-Ribulose 5-phosphate <=> D-Xylulose 5-phosphate (R01529, EC 5.1.3.1). Catalysed by ribulose-phosphate 3-epimerase: FSDG_00726.
